EMBL GEMs Clostridium tepidum IEH 97212: Pentose phosphate pathway
Organism: Clostridium tepidum IEH 97212
8 reactions and 9 genes.
The model file names no subsystems; reactions are grouped by the subsystem or pathway that their identifiers have in BiGG, VMH, KEGG or MetaCyc, so a group may be only a fragment of its pathway.

reaction | equation | compartment | EC | gene rule | PMID
Glucose 6 phosphate isomerase | D-Glucose 6-phosphate <=> Beta D glucose 6 phosphate | cytosol | 5.3.1.9 | WP_078054663.1 | -
Ribose-5-phosphate isomerase | Alpha-D-Ribose 5-phosphate <=> D-Ribulose 5-phosphate | cytosol | 5.3.1.6 | WP_078023358.1 | -
Ribulose 5-phosphate 3-epimerase | D-Ribulose 5-phosphate <=> D-Xylulose 5-phosphate | cytosol | 5.1.3.1 | WP_078022450.1 | -
Transketolase | Alpha-D-Ribose 5-phosphate + D-Xylulose 5-phosphate <=> Glyceraldehyde 3-phosphate + Sedoheptulose 7-phosphate | cytosol | 2.2.1.1 | WP_078024172.1 and WP_078024173.1 | -
Transaldolase | Glyceraldehyde 3-phosphate + Sedoheptulose 7-phosphate <=> D-Erythrose 4-phosphate + D-Fructose 6-phosphate | cytosol | 2.2.1.2 | WP_078024191.1 or WP_078025006.1 | -
Transketolase | D-Erythrose 4-phosphate + D-Xylulose 5-phosphate <=> D-Fructose 6-phosphate + Glyceraldehyde 3-phosphate | cytosol | 2.2.1.1 | WP_078024172.1 and WP_078024173.1 | -
Phosphofructokinase (s7p) | ATP + Sedoheptulose 7-phosphate => ADP + H+ + Sedoheptulose 1,7-bisphosphate | cytosol | 2.7.1.11 | WP_078024154.1 | -
Sedoheptulose-bisphosphatase | H2O + Sedoheptulose 1,7-bisphosphate => Phosphate + Sedoheptulose 7-phosphate | cytosol | 3.1.3.37 | WP_078022531.1 | -

Genes: WP_078054663.1, WP_078024154.1, WP_078022450.1, WP_078023358.1, WP_078022531.1, WP_078024191.1, WP_078025006.1, WP_078024172.1, WP_078024173.1